# External stimuli response > light > red/far red light > substrate adaptor of phytochrome signalling SCF ubiquitin ligase (AFR)

Organism: Hordeum vulgare
Source: MapMan bin assignment (PLAZA 5.0)

Genes assigned to this bin (2):
- Horvu_MOREX_7H01G666100
- Horvu_MOREX_2H01G689300

Identifier: 26.1.1.5
Parent bin: External stimuli response > light > red/far red light
